Urea cycle in Thinocorus orbignyianus

Class: Nitrogen metabolism. Proteins placed by automatic annotation (unreviewed entries).

Sub-pathway: (N(omega)-L-arginino)succinate from L-aspartate and L-citrulline
Step 1 of 1: argininosuccinate synthase (EC 6.3.4.5). Genes: Ass1 (THIORB_R00209, A0A7L1XNK3)
  L-citrulline + L-aspartate + ATP = 2-(N(omega)-L-arginino)succinate + AMP + diphosphate + H(+) [RHEA:10932]

Not placed at a step:
Other members. Genes: Otc (THIORB_R06527, A0A7L1Y2M3)
